5-phospho-alpha-D-ribose 1-diphosphate biosynthesis in Sulfuricurvum kujiense DSM 16994

Class: Metabolic intermediate biosynthesis. Proteins placed by automatic annotation (unreviewed entries).

Sub-pathway: 5-phospho-alpha-D-ribose 1-diphosphate from D-ribose 5-phosphate (route I)
Step 1 of 1: ribose-phosphate diphosphokinase (EC 2.7.6.1). Genes: prs (Sulku_0374, E4TZ42)
  D-ribose 5-phosphate + ATP = 5-phospho-alpha-D-ribose 1-diphosphate + AMP + H(+) [RHEA:15609]
